Drug metabolism - cytochrome P450 - Xiphophorus maculatus (southern platyfish)
KEGG pathway xma00982
Organism: Xiphophorus maculatus (southern platyfish) (Eukaryotes > Animals > Fishes > other Teleostei)
Derived from the reference map by orthology, which does not show that the pathway is active here.
Class: Metabolism > Xenobiotics biodegradation and metabolism

Reactions
Morphine (BAN) => Morphine-3-glucuronide. Morphine + UDP-glucuronate <=> Morphine-3-glucuronide + UDP (R08262, EC 2.4.1.17). Catalysed by glucuronosyltransferase: 102230510, 102217646, 102223826, 102221376, 102224680, 102234833, 102235116, 102223570, 102217393, ugt5g1 (102218139), 106700291, 111610258, 102220859, 102221111, 102232176, 102219349.
Morphine (BAN) => Morphine-6-glucuronide. Morphine + UDP-glucuronate <=> Morphine-6-glucuronide + UDP (R08263, EC 2.4.1.17). Catalysed by glucuronosyltransferase: 102230510, 102217646, 102223826, 102221376, 102224680, 102234833, 102235116, 102223570, 102217393, ugt5g1, 106700291, 111610258, 102220859, 102221111, 102232176, 102219349.
Codeine (USP) => Codeine-6-glucuronide. UDP-glucuronate + Codeine <=> UDP + Codeine-6-glucuronide (R08261, EC 2.4.1.17). Catalysed by glucuronosyltransferase: 102230510, 102217646, 102223826, 102221376, 102224680, 102234833, 102235116, 102223570, 102217393, ugt5g1, 106700291, 111610258, 102220859, 102221111, 102232176, 102219349.
Tamoxifen (INN) => Tamoxifen N-oxide. Tamoxifen + Oxygen + NADPH + H+ <=> Tamoxifen N-oxide + NADP+ + H2O (R08266, EC 1.14.13.8). Catalysed by dimethylaniline monooxygenase (N-oxide forming) / hypotaurine monooxygenase: 102233892, 102225417, 102221012, 111609679, 111609680.
Aldophosphamide => 4-Glutathionyl cyclophosphamide. Aldophosphamide + Glutathione <=> 4-Glutathionyl cyclophosphamide + H2O (R08280, EC 2.5.1.18). Catalysed by glutathione S-transferase: mgst1 (102234342), 102235650, mgst3a (102225310), mgst3b (102217223), 102232758, gsta.1 (102220455), 102235400, 102225805, 102225544, 102219186, mgst2 (102221360), gstr (102234727), 102234989, 102235253, 102217716, 102219952, gstt2 (102237314); glutathione S-transferase kappa 1: gstk1 (102217916).
Aldophosphamide => Alcophosphamide. Aldophosphamide + NADH + H+ <=> Alcophosphamide + NAD+ (R08281, EC 1.1.1.1). Catalysed by S-(hydroxymethyl)glutathione dehydrogenase / alcohol dehydrogenase: 102236323, 102236832, 102231979, 102231723, 102231461.
Aldophosphamide => Carboxyphosphamide. Aldophosphamide + NAD+ + H2O <=> Carboxyphosphamide + NADH + H+ (R08282, EC 1.2.1.5). Catalysed by aldehyde dehydrogenase (NAD(P)+): aldh3b4 (102230203), aldh3b1 (102225391).
Aldophosphamide => Carboxyphosphamide. Aldophosphamide + NADP+ + H2O <=> Carboxyphosphamide + NADPH + H+ (R08283, EC 1.2.1.5). Catalysed by aldehyde dehydrogenase (NAD(P)+): aldh3b4, aldh3b1.
2-Phenyl-1,3-propanediol monocarbamate => 3-Carbamoyl-2-phenylpropionaldehyde. 2-Phenyl-1,3-propanediol monocarbamate + NAD+ <=> 3-Carbamoyl-2-phenylpropionaldehyde + NADH + H+ (R08306, EC 1.1.1.1). Catalysed by S-(hydroxymethyl)glutathione dehydrogenase / alcohol dehydrogenase: 102236323, 102236832, 102231979, 102231723, 102231461.
3-Carbamoyl-2-phenylpropionaldehyde => 3-Carbamoyl-2-phenylpropionic acid. 3-Carbamoyl-2-phenylpropionaldehyde + NAD+ + H2O <=> 3-Carbamoyl-2-phenylpropionic acid + NADH + H+ (R08307, EC 1.2.1.5). Catalysed by aldehyde dehydrogenase (NAD(P)+): aldh3b4, aldh3b1.
4-Hydroxy-5-phenyltetrahydro-1,3-oxazin-2-one => 5-Phenyl-1,3-oxazinane-2,4-dione. 4-Hydroxy-5-phenyltetrahydro-1,3-oxazin-2-one + NAD+ <=> 5-Phenyl-1,3-oxazinane-2,4-dione + NADH + H+ (R08310, EC 1.1.1.1). Catalysed by S-(hydroxymethyl)glutathione dehydrogenase / alcohol dehydrogenase: 102236323, 102236832, 102231979, 102231723, 102231461.
Didemethylcitalopram => Citalopram aldehyde. Didemethylcitalopram + H2O + Oxygen <=> Citalopram aldehyde + Ammonia + Hydrogen peroxide (R08348, EC 1.4.3.4). Catalysed by monoamine oxidase: maoa (102228206), si:ch211-127i16.2 (106699643).
Citalopram aldehyde => Citalopram propionic acid. Citalopram aldehyde + H2O + Oxygen <=> Citalopram propionic acid + Hydrogen peroxide (R08349, EC 1.2.3.1). Catalysed by aldehyde oxidase: aox6 (102223145).
Demethylcitalopram => Citalopram aldehyde. Demethylcitalopram + Oxygen + H2O <=> Citalopram aldehyde + Methylamine + Hydrogen peroxide (R08347, EC 1.4.3.4). Catalysed by monoamine oxidase: maoa, si:ch211-127i16.2.
Citalopram (USP/INN) => Citalopram aldehyde. Citalopram + Oxygen + H2O <=> Citalopram aldehyde + Dimethylamine + Hydrogen peroxide (R08346, EC 1.4.3.4). Catalysed by monoamine oxidase: maoa, si:ch211-127i16.2.

Compounds on the reference map, across all species
Acrolein; Morphine; Hydroxytamoxifen; Codeine; Chloroacetaldehyde; Carbamazepine; Ifosfamide; Lidocaine; Tamoxifen; Methadone; Valproic acid; Oxcarbazepine; 10-Hydroxycarbazepine; Dihydroxycarbazepine; Carbamazepine-10,11-epoxide; Felbamate; Citalopram; 4-Hydroxycyclophosphamide; 4-Ketocyclophosphamide; Aldophosphamide; Carboxyphosphamide; Phosphoramide mustard; Cyclophosphamide; Levomethadyl acetate; 2,6-Dimethylaniline; 4-Glutathionyl cyclophosphamide; Normorphine; alpha-Hydroxytamoxifen; Tamoxifen N-oxide; N-Desmethyltamoxifen; Endoxifen; N,N-Didesmethyltamoxifen; alpha-Hydroxy-N-desmethyltamoxifen; Dechloroethylcyclophosphamide; Alcophosphamide; Nornitrogen mustard; 4-Hydroxyifosfamide; 4-Ketoifosfamide; 2-Dechloroethylifosfamide; Aldoifosfamide; Carboxyifosfamide; Alcoifosfamide; Isophosphoramide mustard; 3-Hydroxylidocaine; Monoethylglycinexylidide; Glycinexylidide; 4-Hydroxy-2,6-dimethylaniline; 2-Amino-3-methylbenzoate; 3-Hydroxymonoethylglycinexylidide; Norcodeine; Codeine-6-glucuronide; Morphine-6-glucuronide; 2-Hydroxyfelbamate; p-Hydroxyfelbamate; 2-Phenyl-1,3-propanediol monocarbamate; 3-Carbamoyl-2-phenylpropionaldehyde; 3-Carbamoyl-2-phenylpropionic acid; Atropaldehyde; 4-Hydroxy-5-phenyltetrahydro-1,3-oxazin-2-one; 5-Phenyl-1,3-oxazinane-2,4-dione; 2-Hydroxycarbamazepine; 3-Hydroxycarbamazepine; 2,3-Dihydroxycarbamazepine; 2-Hydroxyiminostilbene; 2H-Dibenz[b,f]azepin-2-one; Carbamazepine-o-quinone; Citalopram N-oxide; Demethylcitalopram; Didemethylcitalopram; Citalopram propionic acid; Citalopram aldehyde; Morphine-3-glucuronide; 2-n-Propyl-4-pentenoic acid; 4-Hydroxyvalproic acid; 5-Hydroxyvalproic acid; 3-Hydroxyvalproic acid; 3-Oxovalproic acid; 2-n-Propyl-2-pentenoic acid; 2-n-Propyl-3-pentenoic acid; 2-n-Propyl-4-oxopentanoic acid; 2-Propyl-2,4-pentadienoic acid; 2-Propylsuccinic acid; 2-Propylglutaric acid; 2-Ethylidene-1,5-dimethyl-3,3-diphenylpyrrolidine; 2-Ethyl-5-methyl-3,3-diphenyl-1-pyrroline; L-alpha-Acetyl-N-normethadol; L-alpha-Acetyl-N,N-dinormethadol
